A KEGG organism pathway
Organism: Pseudomonas defluvii (Prokaryotes > Bacteria > other Gammaproteobacteria > Pseudomonas)
Derived from the reference map by orthology, which does not show that the pathway is active here.
Only part of this genome's gene assignments is listed here.

[Reaction sequence 1 (genes listed for only part of it)]
(1) L-Lysine => 5-Aminopentanamide. Reaction R00449.
(2) 5-Aminopentanamide => 5-Aminopentanoate. Reaction R02273.
(3) 5-Aminopentanoate <=> 5-Oxopentanoate. 5-Aminopentanoate + 2-Oxoglutarate <=> 5-Oxopentanoate + L-Glutamate (R02274, EC 2.6.1.48). Catalysed by 5-aminovalerate/4-aminobutyrate aminotransferase: gabT (QEP73_03995), gabT (QEP73_18940).
(4) 5-Oxopentanoate <=> Glutarate. Reaction R02401.
(5) Glutarate + 2-Oxoglutarate => (S)-2-Hydroxyglutarate + Succinate. Glutarate + 2-Oxoglutarate + Oxygen <=> (S)-2-Hydroxyglutarate + Succinate + CO2 (R12216, EC 1.14.11.64). Catalysed by glutarate dioxygenase: glaH (QEP73_18925).
(6) (S)-2-Hydroxyglutarate => 2-Oxoglutarate. (S)-2-Hydroxyglutarate + Quinone <=> 2-Oxoglutarate + Hydroquinone (R12217, EC 1.1.5.13). Catalysed by (S)-2-hydroxyglutarate dehydrogenase: lhgO (QEP73_18930).
(7) From the product of step 4: Glutarate => Glutaryl-CoA. Reaction R13035.
(8) Glutaryl-CoA => Crotonoyl-CoA. Reaction R02488.
(9) Crotonoyl-CoA => (S)-3-Hydroxybutanoyl-CoA. (S)-3-Hydroxybutanoyl-CoA <=> Crotonoyl-CoA + H2O (R03026, EC 4.2.1.17). Catalysed by enoyl-CoA hydratase: QEP73_16735; 3-hydroxyacyl-CoA dehydrogenase / enoyl-CoA hydratase / 3-hydroxybutyryl-CoA epimerase / enoyl-CoA isomerase: fadB (QEP73_21185).
(10) (S)-3-Hydroxybutanoyl-CoA <=> Acetoacetyl-CoA. (S)-3-Hydroxybutanoyl-CoA + NAD+ <=> Acetoacetyl-CoA + NADH + H+ (R01975, EC 1.1.1.35). Catalysed by 3-hydroxyacyl-CoA dehydrogenase / enoyl-CoA hydratase / 3-hydroxybutyryl-CoA epimerase / enoyl-CoA isomerase: fadB.
(11) Acetoacetyl-CoA => Acetyl-CoA. 2 Acetyl-CoA <=> CoA + Acetoacetyl-CoA (R00238, EC 2.3.1.9). Catalysed by acetyl-CoA C-acetyltransferase: QEP73_20630.

[Further reactions]
Delta1-Piperideine-2-carboxylate => L-Pipecolate. L-Pipecolate + NADP+ <=> Delta1-Piperideine-2-carboxylate + NADPH + H+ (R02203, EC 1.5.1.21). Catalysed by delta1-piperideine-2-carboxylate reductase: QEP73_15815.
L-Pipecolate => (S)-2,3,4,5-Tetrahydropyridine-2-carboxylate. (S)-2,3,4,5-Tetrahydropyridine-2-carboxylate <=> L-Pipecolate (R08414). Catalysed by L-pipecolate oxidase: QEP73_04175.
L-2-Aminoadipate 6-semialdehyde <=> L-2-Aminoadipate (R13037). Catalysed by L-aminoadipate-semialdehyde dehydrogenase: QEP73_06130.
L-2-Aminoadipate <=> 2-Oxoadipate. L-2-Aminoadipate + 2-Oxoglutarate <=> 2-Oxoadipate + L-Glutamate (R01939, EC 2.6.1.39). Catalysed by 2-aminoadipate transaminase: QEP73_04220.
[Dihydrolipoyllysine-residue succinyltransferase] S-glutaryldihydrolipoyllysine => Glutaryl-CoA. Glutaryl-CoA + Enzyme N6-(dihydrolipoyl)lysine <=> CoA + [Dihydrolipoyllysine-residue succinyltransferase] S-glutaryldihydrolipoyllysine (R02571, EC 2.3.1.61). Catalysed by 2-oxoglutarate dehydrogenase E2 component (dihydrolipoamide succinyltransferase): odhB (QEP73_13060).

Name of this pathway: Lysine degradation - Pseudomonas defluvii
KEGG pathway pdeu00310
Class: Metabolism > Amino acid metabolism

[Modules complete in this genome]
Lysine degradation, bacteria, L-lysine => glutarate => succinate/acetyl-CoA (M00957)
